One subsystem of 16bestgem Fucus serratus MALE, a genome-scale metabolic model of Fucus serratus: 4 reactions and 13 genes.

1. Nicotinate D-ribonucleotide:pyrophosphate phosphoribosyltransferase
   nicotinate + 5-phospho-α-D-ribose 1-diphosphate + ATP + H2O => β-nicotinate D-ribonucleotide + diphosphate + ADP + phosphate  (cytosol)
   Genes: F_serratus_M_contig299_9661_1

2. ATP:nicotinamide-nucleotide adenylyltransferase
   β-nicotinate D-ribonucleotide + ATP + H+ => nicotinate adenine dinucleotide + diphosphate  (cytosol)
   Genes: (F_serratus_M_contig938_20752_1) or (F_serratus_M_contig397_12326_1)

3. Deamido-NAD+:L-glutamine amido-ligase (AMP-forming)
   ATP + nicotinate adenine dinucleotide + L-glutamine + H2O => diphosphate + NAD+ + H+ + L-glutamate + AMP  (cytosol)
   Genes: F_serratus_M_contig331_10628_1

4. Nicotinamide ribonucleotide phosphohydrolase
   β-nicotinamide D-ribonucleotide + H2O => 1-(β-D ribofuranosyl)nicotinamide + phosphate  (cytosol)
   Genes: (F_serratus_M_contig1211_1665_1) or (F_serratus_M_contig310_10059_1) or (F_serratus_M_contig679_17800_1) or (F_serratus_M_contig410_12686_1) or (F_serratus_M_contig88_20169_1) or (F_serratus_M_contig2121_6568_1 and F_serratus_M_contig4614_13970_1) or (F_serratus_M_contig207_6342_1 and F_serratus_M_contig579_16213_1)

Genes: F_serratus_M_contig331_10628_1, F_serratus_M_contig938_20752_1, F_serratus_M_contig397_12326_1, F_serratus_M_contig299_9661_1, F_serratus_M_contig1211_1665_1, F_serratus_M_contig310_10059_1, F_serratus_M_contig679_17800_1, F_serratus_M_contig410_12686_1, F_serratus_M_contig88_20169_1, F_serratus_M_contig2121_6568_1, F_serratus_M_contig4614_13970_1, F_serratus_M_contig207_6342_1, F_serratus_M_contig579_16213_1

Subsystem: pyridine nucleotide cycling (plants)